Glycosylphosphatidylinositol-anchor biosynthesis in Fusarium floridanum

Class: Glycolipid biosynthesis. Proteins placed by automatic annotation (unreviewed entries).

Other members. Genes: CEP51_013716 (A0A428Q6C2), CEP51_012506 (A0A428QSV9), CEP51_012023 (A0A428R269), CEP51_011722 (A0A428R827), CEP51_010780 (A0A428RDD3), CEP51_010118 (A0A428RFI1), CEP51_007844 (A0A428RMW2), CEP51_007208 (A0A428RPZ5), CEP51_005666 (A0A428RVY6), CEP51_005119 (A0A428RY61), CEP51_004956 (A0A428RZ63), CEP51_003591 (A0A428S513), CEP51_003580 (A0A428S5A2), CEP51_001968 (A0A428SDS2), CEP51_000872 (A0A428SKA4), CEP51_000170 (A0A428SP40)
